Ligand: FGF10
Organism: Canis lupus familiaris

Receptors in cell-cell communication lists:
FGFR1: listed by ConnectomeDB2025; inferred from the human pair; PMID 16597617
FGFR2: listed by ConnectomeDB2025; inferred from the human pair; PMID 12591959, 16597617, 9582367
FGFRL1: listed by ConnectomeDB2025; inferred from the human pair; PMID 19920134